Pentose and glucuronate interconversions - Lentilactobacillus hilgardii
KEGG pathway lhil00040
Organism: Lentilactobacillus hilgardii (Prokaryotes > Bacteria > Bacilli > Lentilactobacillus)
The steps and any description are KEGG's general ones. This genome's genes are matched to them by orthology.
Class: Metabolism > Carbohydrate metabolism

Reactions:
- D-Xylulose <=> D-Xylulose 5-phosphate. ATP + D-Xylulose <=> ADP + D-Xylulose 5-phosphate (R01639, EC 2.7.1.17). Catalysed by xylulokinase: xylB_1 (G8J22_00350).
- D-Glucose 1-phosphate => UDP-glucose. UTP + D-Glucose 1-phosphate <=> Diphosphate + UDP-glucose (R00289, EC 2.7.7.9). Catalysed by UTP--glucose-1-phosphate uridylyltransferase: gtaB (G8J22_01738).
- D-Xylose <=> D-Xylulose (R01432, EC 5.3.1.5). Catalysed by xylose isomerase: xylA (G8J22_00349).
- 2-Dehydro-3-deoxy-D-gluconate <=> (4S)-4,6-Dihydroxy-2,5-dioxohexanoate. 2-Dehydro-3-deoxy-D-gluconate + NAD+ <=> (4S)-4,6-Dihydroxy-2,5-dioxohexanoate + NADH + H+ (R01542, EC 1.1.1.127). Catalysed by 2-dehydro-3-deoxy-D-gluconate 5-dehydrogenase: kduD (G8J22_01510).
- D-Ribulose 5-phosphate <=> D-Xylulose 5-phosphate (R01529, EC 5.1.3.1). Catalysed by ribulose-phosphate 3-epimerase: rpe (G8J22_01548).
